Organism: Candidatus Fermentimicrarchaeum limneticum, genome GCA_013426015.1 (Other_Archaea); 2 of 11 orthologous groups of one pathway present.

- IlvE, Branched-chain amino acid aminotransferase (COG0115; EC 2.6.1.42): Sv326_0899 (QLJ53074.1, 304 aa)
- AspB, Alanine aminotransferase (COG0436; EC 2.6.1.2): Sv326_0914 (QLJ53089.1, 407 aa)
Not found in this genome: IlvA (COG1171), IlvB (COG0028), IlvH (COG0440), IlvC (COG0059), IlvD (COG0129), LeuA (COG0119), LeuC (COG0065), LeuD (COG0066), TyrB (COG1448)

Pathway or system: Isoleucine, leucine, valine biosynthesis.
